# Nitrogen metabolism - Rossellomorea aquimaris
KEGG pathway raz00910
Organism: Rossellomorea aquimaris (Prokaryotes > Bacteria > Bacilli > Rossellomorea)
The steps and any description are KEGG's general ones. This genome's genes are matched to them by orthology.
Class: Metabolism > Energy metabolism

The biological process of the nitrogen cycle is a complex interplay among different microorganisms catalyzing different reactions, where nitrogen is found in various oxidation states ranging from +5 in nitrate to -3 in ammonia. The core nitrogen cycle involves four reduction pathways and two oxidation pathways. Nitrogen fixation is the process of reducing atmospheric molecular nitrogen to ammonia, a biologically useful reduced form incorporated into amino acids and other vital compounds. The ability of fixing atmospheric nitrogen by the nitrogenase enzyme complex is present in restricted prokaryotes (diazotrophs). The other reduction pathways are assimilatory nitrate reduction and dissimilatory nitrate reduction both for conversion to ammonia, and denitrification. Denitrification is a respiration in which nitrate or nitrite is reduced as a terminal electron acceptor under low oxygen or anoxic conditions, producing gaseous nitrogen compounds (N2, NO and N2O) to the atmosphere. The two oxidation pathways are nitrification and anaerobic ammonium oxidation (anammox). Nitrification is the oxidation of ammonia (NH3) with oxygen into nitrite followed by the oxidation of nitrite into nitrate. The first step is performed by ammonia-oxidizing microorganisms (e.g., Nitrosomonas and Nitrosococcus) and the second step by nitrite-oxidizing microorganisms (e.g., Nitrobacter). Anammox is a biochemical process of oxidizing ammonium (NH4+) into dinitrogen gas (N2) using nitrite as an electron acceptor. It occurs in the anammoxosome, a membrane bound compartment inside the cytoplasm, of anammox bacteria (e.g., Planctomycetes).

## Reactions
  Nitrite => Ammonia. Ammonia + 2 H2O + 6 Oxidized ferredoxin <=> Nitrite + 6 Reduced ferredoxin + 6 H+ (R00790, EC 1.7.7.1). Catalysed by ferredoxin-nitrite reductase: U9J35_12290.
  Ammonia => L-Glutamine. ATP + L-Glutamate + Ammonia <=> ADP + Orthophosphate + L-Glutamine (R00253, EC 6.3.1.2). Catalysed by glutamine synthetase: glnA (U9J35_10545).
  L-Glutamine => L-Glutamate. 2 L-Glutamate + 2 Oxidized ferredoxin <=> L-Glutamine + 2-Oxoglutarate + 2 Reduced ferredoxin + 2 H+ (R00021, EC 1.4.7.1). Catalysed by glutamate synthase (ferredoxin): gltB (U9J35_06310).
  L-Glutamate <=> Ammonia. L-Glutamate + NAD+ + H2O <=> 2-Oxoglutarate + Ammonia + NADH + H+ (R00243, EC 1.4.1.2, 1.4.1.3). Catalysed by glutamate dehydrogenase: U9J35_14355, U9J35_18655; glutamate dehydrogenase (NAD(P)+): U9J35_20345.
  L-Glutamate <=> Ammonia. L-Glutamate + NADP+ + H2O <=> 2-Oxoglutarate + Ammonia + NADPH + H+ (R00248, EC 1.4.1.13, 1.4.1.3). Catalysed by glutamate dehydrogenase (NAD(P)+): U9J35_20345; glutamate synthase (NADPH) small chain: U9J35_06315.
  L-Glutamine => L-Glutamate. 2 L-Glutamate + NADP+ <=> L-Glutamine + 2-Oxoglutarate + NADPH + H+ (R00114, EC 1.4.1.13). Catalysed by glutamate synthase (NADPH) small chain: U9J35_06315.
  CO2 => HCO3-. HCO3- + H+ <=> CO2 + H2O (R10092, EC 4.2.1.1). Catalysed by carbonic anhydrase: U9J35_02755; carbonic anhydrase: U9J35_18095.
  2-Nitropropane => Nitrite. Ethylnitronate + Oxygen + Reduced FMN <=> Acetaldehyde + Nitrite + FMN + H2O (R00025, EC 1.13.12.16). Catalysed by nitronate monooxygenase: U9J35_11555.
